CTP biosynthesis via salvage pathway in Zygosaccharomyces bailii CLIB 213

Class: Pyrimidine metabolism. Proteins placed by automatic annotation (unreviewed entries).

Sub-pathway: CTP from cytidine
Step 1 of 3: uridine/cytidine kinase (EC 2.7.1.48). Genes: BN860_03422g (A0A8J2T9S0)
  cytidine + ATP = CMP + ADP + H(+) [RHEA:24674]
  uridine + ATP = UMP + ADP + H(+) [RHEA:16825]
